Coenzyme A biosynthesis in Dorea longicatena

Class: Cofactor biosynthesis. Proteins placed by automatic annotation (unreviewed entries).

Sub-pathway: CoA from (R)-pantothenate
Step 1 of 5: pantothenate kinase (EC 2.7.1.33). Genes: coaX (DW265_10170, A0A174M5S1)
  (R)-pantothenate + ATP = (R)-4'-phosphopantothenate + ADP + H(+) [RHEA:16373]
Step 3 of 5: phosphopantothenoylcysteine decarboxylase (EC 4.1.1.36); phosphopantothenate--cysteine ligase (CTP) (EC 6.3.2.5). Genes: coaBC (DW265_13605, A0A414SQP2)
  N-[(R)-4-phosphopantothenoyl]-L-cysteine + H(+) = (R)-4'-phosphopantetheine + CO2 [RHEA:16793]
  (R)-4'-phosphopantothenate + L-cysteine + CTP = N-[(R)-4-phosphopantothenoyl]-L-cysteine + CMP + diphosphate + H(+) [RHEA:19397]
Step 4 of 5: pantetheine-phosphate adenylyltransferase (EC 2.7.7.3). Genes: coaD (DW265_00850, A0A414T3R2)
  (R)-4'-phosphopantetheine + ATP + H(+) = 3'-dephospho-CoA + diphosphate [RHEA:19801]
Step 5 of 5: dephospho-CoA kinase (EC 2.7.1.24). Genes: coaE (DW265_09845, A0A3E5G5U2)
  3'-dephospho-CoA + ATP = ADP + CoA + H(+) [RHEA:18245]
